RNA biosynthesis > RNA polymerase II-dependent transcription > transcription co-activation > TFIId complex
Solanum tuberosum, MapMan bin assignment (Mercator4 v7, UniTato)

Identifier: 14.3.4.2
Parent bin: RNA biosynthesis > RNA polymerase II-dependent transcription > transcription co-activation
Child terms with annotated genes: 14 > 3 > 4 > 2 > 9 (2); 14 > 3 > 4 > 2 > 1 (2); 14 > 3 > 4 > 2 > 2 (1); RNA biosynthesis > RNA polymerase II-dependent transcription > transcription co-activation > TFIId complex > component *(TAF2) (1); RNA biosynthesis > RNA polymerase II-dependent transcription > transcription co-activation > TFIId complex > component *(TAF4) (2); RNA biosynthesis > RNA polymerase II-dependent transcription > transcription co-activation > TFIId complex > component *(TAF7) (2); RNA biosynthesis > RNA polymerase II-dependent transcription > transcription co-activation > TFIId complex > component *(TAF8) (3); RNA biosynthesis > RNA polymerase II-dependent transcription > transcription co-activation > TFIId complex > component *(TAF11) (1); 14 > 3 > 4 > 2 > 8 (2); RNA biosynthesis > RNA polymerase II-dependent transcription > transcription co-activation > TFIId complex > component *(TAF15) (1)

14 > 3 > 4 > 2 > 9 (2):
- Soltu.DM.02G023990
- Soltu.DM.04G032010

14 > 3 > 4 > 2 > 1 (2):
Soltu.DM.01G015230, Soltu.DM.01G003530

14 > 3 > 4 > 2 > 2 (1):
- Soltu.DM.07G002150

RNA biosynthesis > RNA polymerase II-dependent transcription > transcription co-activation > TFIId complex > component *(TAF2) (1):
- Soltu.DM.03G034310

RNA biosynthesis > RNA polymerase II-dependent transcription > transcription co-activation > TFIId complex > component *(TAF4) (2):
Soltu.DM.01G009360 Soltu.DM.04G032830

RNA biosynthesis > RNA polymerase II-dependent transcription > transcription co-activation > TFIId complex > component *(TAF7) (2):
- Soltu.DM.04G031260
- Soltu.DM.04G038280

RNA biosynthesis > RNA polymerase II-dependent transcription > transcription co-activation > TFIId complex > component *(TAF8) (3):
Soltu.DM.02G012100, Soltu.DM.09G005450, Soltu.DM.10G024280

RNA biosynthesis > RNA polymerase II-dependent transcription > transcription co-activation > TFIId complex > component *(TAF11) (1):
Soltu.DM.05G001650

14 > 3 > 4 > 2 > 8 (2):
- Soltu.DM.02G017720
- Soltu.DM.06G013370

RNA biosynthesis > RNA polymerase II-dependent transcription > transcription co-activation > TFIId complex > component *(TAF15) (1):
- Soltu.DM.11G015370
